Murein Biosynthesis in Spirosoma luteum DSM 19990
Subsystem of EMBL GEMs Spirosoma luteum DSM 19990, a genome-scale metabolic model of Spirosoma luteum DSM 19990. It holds 12 reactions and 9 genes.
The model file names no subsystems; reactions are grouped by the subsystem or pathway that their identifiers have in BiGG, VMH, KEGG or MetaCyc, so a group may be only a fragment of its pathway.

1. N-Acetylneuraminate pyruvate-lyase, EC 2.5.1.56
   N-Acetyl-D-mannosamine + H2O + Phosphoenolpyruvate → N-Acetylneuraminate + Phosphate  (cytosol)
   Genes: WP_018618601.1

2. Murein D,D-carboxypeptidase (murein5p3p) (periplasm), EC 3.4.16.4
   H2O + Two linked disacharide pentapeptide and tripeptide murein units (uncrosslinked, middle of chain) → D-Alanine + Two linked disacharide tetrapeptide and tripeptide murein units (uncrosslinked, middle of chain)  (periplasm)
   Genes: WP_018618841.1 or WP_018621265.1

3. Murein polymerizing transglycosylase
   2 Undecaprenyl-diphospho-N-acetylmuramoyl-(N-acetylglucosamine)-L-ala-D-glu-meso-2,6-diaminopimeloyl-D-ala-D-ala [cytosol] → 2 H+ [cytosol] + 2 Undecaprenyl diphosphate [cytosol] + Two linked disacharide pentapeptide murein units (uncrosslinked, middle of chain) [periplasm]
   Genes: WP_018617779.1 or WP_018617946.1 or WP_018621715.1 or WP_026260685.1

4. Murein crosslinking transpeptidase 1A:(A2pm->D-ala) (periplasm)
   Two linked disacharide pentapeptide murein units (uncrosslinked, middle of chain) → D-Alanine + Two disacharide linked murein units, pentapeptide crosslinked tetrapeptide (A2pm->D-ala) (middle of chain)  (periplasm)
   Genes: WP_018622206.1 or WP_026260685.1

5. Murein D,D-carboxypeptidase (murein5px4p) (periplasm), EC 3.4.16.4
   H2O + Two disacharide linked murein units, pentapeptide crosslinked tetrapeptide (A2pm->D-ala) (middle of chain) → D-Alanine + Two disacharide linked murein units, tetrapeptide corsslinked tetrapeptide (A2pm->D-ala) (middle of chain)  (periplasm)
   Genes: WP_018618841.1 or WP_018621265.1

6. Murein crosslinking transpeptidase 1B:(A2pm->A2pm) (periplasm)
   Two linked disacharide pentapeptide murein units (uncrosslinked, middle of chain) → D-Alanyl-D-alanine + Two disacharide linked murein units, pentapeptide corsslinked tripeptide (A2pm->A2pm) (middle of chain)  (periplasm)
   Genes: WP_018622206.1 or WP_026260685.1

7. Murein L,D-carboxypeptidase (murein5px3p) (periplasm), EC 3.4.17.13
   H2O + Two disacharide linked murein units, pentapeptide corsslinked tripeptide (A2pm->A2pm) (middle of chain) → D-Alanyl-D-alanine + Two disacharide linked murein units, tripeptide crosslinked tripeptide (A2pm->A2pm) (middle of chain)  (periplasm)

8. Murein D,D-carboxypeptidase (murein5p5p) (periplasm), EC 3.4.16.4
   H2O + Two linked disacharide pentapeptide murein units (uncrosslinked, middle of chain) → D-Alanine + Two linked disacharide pentapeptide and tetrapeptide murein units (uncrosslinked, middle of chain)  (periplasm)
   Genes: WP_018618841.1 or WP_018621265.1

9. Murein D,D-carboxypeptidase (murein5p4p) (periplasm), EC 3.4.16.4
   H2O + Two linked disacharide pentapeptide and tetrapeptide murein units (uncrosslinked, middle of chain) → D-Alanine + Two linked disacharide tetrapeptide murein units (uncrosslinked, middle of chain)  (periplasm)
   Genes: WP_018618841.1 or WP_018621265.1

10. Murein polymerizing transglycosylase 2 (three linked units)
   Undecaprenyl-diphospho-N-acetylmuramoyl-(N-acetylglucosamine)-L-ala-D-glu-meso-2,6-diaminopimeloyl-D-ala-D-ala [cytosol] + Two linked disacharide pentapeptide murein units (uncrosslinked, middle of chain) [periplasm] → H+ [cytosol] + Undecaprenyl diphosphate [cytosol] + Three linked disacharide pentapeptide murein units (uncrosslinked, middle of chain) [periplasm]
   Genes: WP_018617779.1 or WP_018620543.1 or WP_026260685.1

11. Murein crosslinking transpeptidase 1A:(A2pm->D-ala) (periplasm)
   Three linked disacharide pentapeptide murein units (uncrosslinked, middle of chain) → 2 D-Alanine + Three disacharide linked murein units (pentapeptide crosslinked tetrapeptide (A2pm->D-ala) tetrapeptide corsslinked tetrapeptide (A2pm->D-ala)) (middle of chain)  (periplasm)
   Genes: WP_018622206.1 or WP_026260685.1

12. Murein D,D-carboxypeptidase (murein5px4px4p) (periplasm), EC 3.4.16.4
   H2O + Three disacharide linked murein units (pentapeptide crosslinked tetrapeptide (A2pm->D-ala) tetrapeptide corsslinked tetrapeptide (A2pm->D-ala)) (middle of chain) → D-Alanine + Three disacharide linked murein units (tetrapeptide crosslinked tetrapeptide (A2pm->D-ala) & tetrapeptide corsslinked tetrapeptide (A2pm->D-ala)) (middle of chain)  (periplasm)
   Genes: WP_018618841.1 or WP_018621265.1